Organism: Selaginella moellendorffii
Source: MapMan bin assignment (PLAZA 5.0)

Subgroup 1 (1):
SMO334G0048

Subgroup 2 (3):
SMO353G0298, SMO239G0121, SMO146G0199

Subgroup 3 (18):
SMO172G0008, SMO358G0419, SMO174G0071, SMO118G0169, SMO137G0314, SMO356G0496, SMO263G0024, SMO119G0280, SMO356G0454, SMO347G0115, SMO174G0047, SMO358G0695, SMO137G0170, SMO263G0005, SMO116G0196, SMO358G0590, SMO358G0400, SMO367G0750

Subgroup 4 (30):
SMO117G0271, SMO169G0152, SMO271G0143, SMO270G0110, SMO298G0006, SMO364G0197, SMO358G0642, SMO271G0163, SMO329G0090, SMO236G0004, SMO364G0437, SMO119G0309, SMO276G0037, SMO270G0129, SMO145G0233, SMO165G0108, SMO162G0011, SMO115G0035, SMO356G0635, SMO367G0286, SMO356G0707, SMO165G0103, SMO228G0130, SMO361G0783, SMO137G0324,
SMO111G0139, SMO137G0183, SMO146G0161, SMO364G0011, SMO352G0096

Subgroup 5 (8):
SMO132G0002, SMO196G0083, SMO196G0282, SMO347G0529, SMO358G0286, SMO358G0327, SMO358G0355, SMO358G0368

Subgroup 6 (3):
SMO134G0108, SMO147G0039, SMO364G0225

Subgroup 7 (1):
SMO364G0643

Subgroup 8 (6):
SMO352G0010 SMO352G0059 SMO352G0036 SMO352G0053 SMO367G1072 SMO352G0056

Subgroup 9 (1):
SMO351G0175

MapMan bin: Protein homeostasis > ubiquitin-proteasome system > ubiquitin-fold protein conjugation > ubiquitin conjugation (ubiquitylation) > ubiquitin-ligase E3 activities > RING-domain E3 ligase activities
Identifier: 19.2.2.1.4.3
Parent bin: Protein homeostasis > ubiquitin-proteasome system > ubiquitin-fold protein conjugation > ubiquitin conjugation (ubiquitylation) > ubiquitin-ligase E3 activities
Child terms with annotated genes: Protein homeostasis > ubiquitin-proteasome system > ubiquitin-fold protein conjugation > ubiquitin conjugation (ubiquitylation) > ubiquitin-ligase E3 activities > RING-domain E3 ligase activities > RING-C2-class E3 ligase (1); Protein homeostasis > ubiquitin-proteasome system > ubiquitin-fold protein conjugation > ubiquitin conjugation (ubiquitylation) > ubiquitin-ligase E3 activities > RING-domain E3 ligase activities > E3 ubiquitin ligase (LOG2/LUL) (3); Protein homeostasis > ubiquitin-proteasome system > ubiquitin-fold protein conjugation > ubiquitin conjugation (ubiquitylation) > ubiquitin-ligase E3 activities > RING-domain E3 ligase activities > RING-HC-class E3 ligase (18); Protein homeostasis > ubiquitin-proteasome system > ubiquitin-fold protein conjugation > ubiquitin conjugation (ubiquitylation) > ubiquitin-ligase E3 activities > RING-domain E3 ligase activities > RING-H2-class ligase activities (30); Protein homeostasis > ubiquitin-proteasome system > ubiquitin-fold protein conjugation > ubiquitin conjugation (ubiquitylation) > ubiquitin-ligase E3 activities > RING-domain E3 ligase activities > RING-v-class E3 ligase (8); Protein homeostasis > ubiquitin-proteasome system > ubiquitin-fold protein conjugation > ubiquitin conjugation (ubiquitylation) > ubiquitin-ligase E3 activities > RING-domain E3 ligase activities > E3 ubiquitin ligase (SINA) (3); Protein homeostasis > ubiquitin-proteasome system > ubiquitin-fold protein conjugation > ubiquitin conjugation (ubiquitylation) > ubiquitin-ligase E3 activities > RING-domain E3 ligase activities > E3 ubiquitin ligase (DA2) (1); Protein homeostasis > ubiquitin-proteasome system > ubiquitin-fold protein conjugation > ubiquitin conjugation (ubiquitylation) > ubiquitin-ligase E3 activities > RING-domain E3 ligase activities > E3 ubiquitin ligase (PIR) (6); Protein homeostasis > ubiquitin-proteasome system > ubiquitin-fold protein conjugation > ubiquitin conjugation (ubiquitylation) > ubiquitin-ligase E3 activities > RING-domain E3 ligase activities > E3 ubiquitin ligase (FLY) (1)
